NADH dehydrogenase in Halosimplex rubrum R27

Genome GCF_013415885.1 (Euryarchaeota); 11 of 15 orthologous groups present.

- NuoB, NADH:ubiquinone oxidoreductase 20 kD subunit (chain B) or related Fe-S oxidoreductase (COG0377; EC 7.1.1.2): HZS55_RS10550 (WP_179911635.1, 232 aa)
  a ubiquinone + NADH + 5 H(+)(in) = a ubiquinol + NAD(+) + 4 H(+)(out)
- NuoD, NADH:ubiquinone oxidoreductase 49 kD subunit (chain D) (COG0649; EC 7.1.1.2): HZS55_RS07580 (WP_179911092.1, 563 aa), HZS55_RS10555 (WP_179911636.1, 563 aa)
  a ubiquinone + NADH + 5 H(+)(in) = a ubiquinol + NAD(+) + 4 H(+)(out)
- NuoK, NADH:ubiquinone oxidoreductase subunit 11 or 4L (chain K) (COG0713; EC 7.1.1.2): HZS55_RS11900 (WP_179907881.1, 101 aa)
  a ubiquinone + NADH + 5 H(+)(in) = a ubiquinol + NAD(+) + 4 H(+)(out)
- NuoA, NADH:ubiquinone oxidoreductase subunit 3 (chain A) (COG0838; EC 7.1.1.2): HZS55_RS10545 (WP_179911634.1, 135 aa)
  a ubiquinone + NADH + 5 H(+)(in) = a ubiquinol + NAD(+) + 4 H(+)(out)
- NuoJ, NADH:ubiquinone oxidoreductase subunit 6 (chain J) (COG0839; EC 7.1.1.2): HZS55_RS11910 (WP_179907883.1, 89 aa)
  a ubiquinone + NADH + 5 H(+)(in) = a ubiquinol + NAD(+) + 4 H(+)(out)
- NuoC, NADH:ubiquinone oxidoreductase 27 kD subunit (chain C) (COG0852; EC 7.1.1.2): HZS55_RS07580 (WP_179911092.1, 563 aa), HZS55_RS10555 (WP_179911636.1, 563 aa)
  a ubiquinone + NADH + 5 H(+)(in) = a ubiquinol + NAD(+) + 4 H(+)(out)
- NuoH, NADH:ubiquinone oxidoreductase subunit 1 (chain H) (COG1005; EC 7.1.1.2): HZS55_RS10560 (WP_179911845.1, 352 aa)
  a ubiquinone + NADH + 5 H(+)(in) = a ubiquinol + NAD(+) + 4 H(+)(out)
- NuoN, NADH:ubiquinone oxidoreductase subunit 2 (chain N) (COG1007; EC 7.1.1.2): HZS55_RS11885 (WP_179907878.1, 511 aa)
  a ubiquinone + NADH + 5 H(+)(in) = a ubiquinol + NAD(+) + 4 H(+)(out)
- NuoM, NADH:ubiquinone oxidoreductase subunit 4 (chain M) (COG1008; EC 7.1.1.2): HZS55_RS11890 (WP_179907879.1, 538 aa)
  a ubiquinone + NADH + 5 H(+)(in) = a ubiquinol + NAD(+) + 4 H(+)(out)
- NuoL, Membrane H+-translocase/NADH:ubiquinone oxidoreductase subunit 5 (chain L)/Multisubunit Na+/H+ antiporter, MnhA subunit (COG1009; EC 7.1.1.2): HZS55_RS11895 (WP_179907880.1, 698 aa), HZS55_RS16235 (WP_179908622.1, 495 aa)
  a ubiquinone + NADH + 5 H(+)(in) = a ubiquinol + NAD(+) + 4 H(+)(out)
- NuoI, Formate hydrogenlyase subunit 6/NADH:ubiquinone oxidoreductase 23 kD subunit (chain I) (COG1143; EC 7.1.1.2): HZS55_RS10565 (WP_006885363.1, 153 aa)
  a ubiquinone + NADH + 5 H(+)(in) = a ubiquinol + NAD(+) + 4 H(+)(out)
Not found in this genome: NuoG (COG1034), NuoF (COG1894), NuoE (COG1905), NDUFA12 (COG3761)
